Prephenate biosynthesis in Lachancea quebecensis

Class: Metabolic intermediate biosynthesis. Proteins placed by automatic annotation (unreviewed entries).

Sub-pathway: prephenate from chorismate
Step 1 of 1: chorismate mutase (EC 5.4.99.5). Genes: LAQU0_S12e01706g (A0A0N7MM19)
  chorismate = prephenate [RHEA:13897]
